S-adenosyl-L-methionine biosynthesis in Methylovulum psychrotolerans

Class: Amino-acid biosynthesis. Proteins placed by automatic annotation (unreviewed entries).

Sub-pathway: S-adenosyl-L-methionine from L-methionine
Step 1 of 1: methionine adenosyltransferase (EC 2.5.1.6). Genes: metK (AADEFJLK_00908, A0A1Z4BWF3)
  L-methionine + ATP + H2O = S-adenosyl-L-methionine + phosphate + diphosphate [RHEA:21080]
